Organism: Marchantia polymorpha
Source: MapMan bin assignment (MapMan store resource 538)

Genes assigned to this bin (1):
- mapoly0032s0128

MapMan bin: Lipid metabolism > sphingolipid metabolism > sphingolipid phosphorylation > ceramide kinase
Identifier: 5.4.5.1
Parent bin: Lipid metabolism > sphingolipid metabolism > sphingolipid phosphorylation
